# Protein translocation > mitochondrion > inner mitochondrion membrane presequence-dependent insertion system

Organism: Daucus carota
Source: MapMan bin assignment (PLAZA 5.0)

Protein translocation > mitochondrion > inner mitochondrion membrane presequence-dependent insertion system > membrane insertase (Oxa1) (2):
DCAR_005044 DCAR_027702

Identifier: 23.2.5
Parent bin: Protein translocation > mitochondrion
Child terms with annotated genes: Protein translocation > mitochondrion > inner mitochondrion membrane presequence-dependent insertion system > membrane insertase (Oxa1) (2)
